Protein translocation > mitochondrion > inner mitochondrion membrane TIM translocation system > phosphatase component Tim50
Carpinus fangiana, MapMan bin assignment (PLAZA 5.0)

Identifier: 23.2.3.7
Parent bin: Protein translocation > mitochondrion > inner mitochondrion membrane TIM translocation system

Genes assigned to this bin (1):
- Cfa020209
